L-proline degradation into L-glutamate in Asanoa ishikariensis

Class: Amino-acid degradation. Proteins placed by automatic annotation (unreviewed entries).

Sub-pathway: L-glutamate from L-proline
Step 1 of 2: proline dehydrogenase (EC 1.5.5.2). Genes: SAMN05421684_2944 (A0A1H3QKB1)
  L-proline + a quinone = (S)-1-pyrroline-5-carboxylate + a quinol + H(+) [RHEA:23784]
Step 2 of 2: L-glutamate gamma-semialdehyde dehydrogenase (EC 1.2.1.88). Genes: SAMN05421684_1382 (A0A1H3MG64)
  L-glutamate 5-semialdehyde + NAD(+) + H2O = L-glutamate + NADH + 2 H(+) [RHEA:30235]
